Organism: Nonomuraea phyllanthi. Proteins placed by automatic annotation (unreviewed entries).

Sub-pathway: L-valine from pyruvate
Step 1 of 4: acetolactate synthase (EC 2.2.1.6). Genes: FH608_020965 (A0A5C4WF66), ilvN (FH608_020960, A0A5C4WFQ3)
  2 pyruvate + H(+) = (2S)-2-acetolactate + CO2 [RHEA:25249]
Step 2 of 4: ketol-acid reductoisomerase (NADP(+)) (EC 1.1.1.86); ketol-acid reductoisomerase [NAD(P)(+)] (EC 1.1.1.383). Genes: ilvC (FH608_020955, A0A5C4WFF7)
  (2R)-2,3-dihydroxy-3-methylbutanoate + NADP(+) = (2S)-2-acetolactate + NADPH + H(+) [RHEA:22068]
  (2R,3R)-2,3-dihydroxy-3-methylpentanoate + NADP(+) = (S)-2-ethyl-2-hydroxy-3-oxobutanoate + NADPH + H(+) [RHEA:13493]
Step 3 of 4: dihydroxy-acid dehydratase (EC 4.2.1.9). Genes: ilvD (FH608_032680, A0A5C4VZH8), ilvD (FH608_019465, A0A5C4WF58)
  (2R,3R)-2,3-dihydroxy-3-methylpentanoate = (S)-3-methyl-2-oxopentanoate + H2O [RHEA:27694]
  (2R)-2,3-dihydroxy-3-methylbutanoate = 3-methyl-2-oxobutanoate + H2O [RHEA:24809]
Step 4 of 4: branched-chain-amino-acid transaminase (EC 2.6.1.42). Genes: FH608_020835 (A0A5C4WF28)
  L-valine + 2-oxoglutarate = 3-methyl-2-oxobutanoate + L-glutamate [RHEA:24813]
  L-leucine + 2-oxoglutarate = 4-methyl-2-oxopentanoate + L-glutamate [RHEA:18321]
  L-isoleucine + 2-oxoglutarate = (S)-3-methyl-2-oxopentanoate + L-glutamate [RHEA:24801]

Not placed at a step:
Other members. Genes: FH608_048905 (A0A5C4UYI7)

Pathway: L-valine biosynthesis (amino-acid biosynthesis) in Nonomuraea phyllanthi.
